Organism: Catellatospora methionotrophica. Proteins placed by automatic annotation (unreviewed entries).

Sub-pathway: (S)-dihydroorotate from bicarbonate
Step 1 of 3: carbamoyl-phosphate synthase (glutamine-hydrolyzing) (EC 6.3.5.5); glutaminase (EC 3.5.1.2). Genes: carA (Cme02nite_57170, A0A8J3LR80)
  hydrogencarbonate + L-glutamine + 2 ATP + H2O = carbamoyl phosphate + L-glutamate + 2 ADP + phosphate + 2 H(+) [RHEA:18633]
  L-glutamine + H2O = L-glutamate + NH4(+) [RHEA:15889]
Step 1 of 3: carbamoyl-phosphate synthase (glutamine-hydrolyzing) (EC 6.3.5.5); carbamoyl-phosphate synthase (ammonia) (EC 6.3.4.16). Genes: carB (Cme02nite_57160, A0A8J3LET2)
  hydrogencarbonate + L-glutamine + 2 ATP + H2O = carbamoyl phosphate + L-glutamate + 2 ADP + phosphate + 2 H(+) [RHEA:18633]
  hydrogencarbonate + NH4(+) + 2 ATP = carbamoyl phosphate + 2 ADP + phosphate + 2 H(+) [RHEA:18029]
Step 2 of 3: aspartate carbamoyltransferase (EC 2.1.3.2). Genes: pyrB (Cme02nite_57190, A0A8J3PHI6)
  carbamoyl phosphate + L-aspartate = N-carbamoyl-L-aspartate + phosphate + H(+) [RHEA:20013]
Step 3 of 3: dihydroorotase (EC 3.5.2.3). Genes: pyrC (Cme02nite_57180, A0A8J3PH21)
  (S)-dihydroorotate + H2O = N-carbamoyl-L-aspartate + H(+) [RHEA:24296]

Sub-pathway: orotate from (S)-dihydroorotate (quinone route)
Step 1 of 1: dihydroorotate dehydrogenase (quinone) (EC 1.3.5.2). Genes: pyrD (Cme02nite_57150, A0A8J3LFK7)
  (S)-dihydroorotate + a quinone = orotate + a quinol [RHEA:30187]

Sub-pathway: UMP from orotate
Step 1 of 2: orotate phosphoribosyltransferase (EC 2.4.2.10). Genes: pyrE (Cme02nite_23790, A0A8J3L856)
  orotidine 5'-phosphate + diphosphate = orotate + 5-phospho-alpha-D-ribose 1-diphosphate [RHEA:10380]
Step 2 of 2: orotidine-5'-phosphate decarboxylase (EC 4.1.1.23). Genes: pyrF (Cme02nite_57120, A0A8J3LMP4)
  orotidine 5'-phosphate + H(+) = UMP + CO2 [RHEA:11596]

Pathway: UMP biosynthesis via de novo pathway (pyrimidine metabolism) in Catellatospora methionotrophica.
